Aminoacyl-tRNA biosynthesis - Belliella baltica
KEGG pathway bbd00970
Organism: Belliella baltica (Prokaryotes > Bacteria > Bacteroidota > Belliella)
Projected from a reference pathway through KEGG orthologs, so not all of it need apply to this organism.
Class: Genetic Information Processing > Translation

Reactions
* L-Tyrosine => L-Tyrosyl-tRNA(Tyr). ATP + L-Tyrosine + tRNA(Tyr) <=> AMP + Diphosphate + L-Tyrosyl-tRNA(Tyr) (R02918, EC 6.1.1.1). Catalysed by tyrosyl-tRNA synthetase: Belba_3004.
* L-Alanine => L-Alanyl-tRNA. ATP + L-Alanine + tRNA(Ala) <=> AMP + Diphosphate + L-Alanyl-tRNA (R03038, EC 6.1.1.7). Catalysed by alanyl-tRNA synthetase: Belba_2635.
* L-Arginine => L-Arginyl-tRNA(Arg). ATP + L-Arginine + tRNA(Arg) <=> AMP + Diphosphate + L-Arginyl-tRNA(Arg) (R03646, EC 6.1.1.19). Catalysed by arginyl-tRNA synthetase: Belba_2232.
* L-Asparagine => L-Asparaginyl-tRNA(Asn). ATP + L-Asparagine + tRNA(Asn) <=> AMP + Diphosphate + L-Asparaginyl-tRNA(Asn) (R03648, EC 6.1.1.22). Catalysed by asparaginyl-tRNA synthetase: Belba_1914.
* L-Asparaginyl-tRNA(Asn) => L-Aspartyl-tRNA(Asn). L-Asparaginyl-tRNA(Asn) + L-Glutamate + Orthophosphate + ADP <=> L-Aspartyl-tRNA(Asn) + L-Glutamine + ATP + H2O (R04212, EC 6.3.5.6). Catalysed by aspartyl-tRNA(Asn)/glutamyl-tRNA(Gln) amidotransferase subunit A: Belba_0110; aspartyl-tRNA(Asn)/glutamyl-tRNA(Gln) amidotransferase subunit B: Belba_2636; aspartyl-tRNA(Asn)/glutamyl-tRNA(Gln) amidotransferase subunit C: Belba_2427.
* L-Cysteine => L-Cysteinyl-tRNA(Cys). ATP + L-Cysteine + tRNA(Cys) <=> AMP + Diphosphate + L-Cysteinyl-tRNA(Cys) (R03650, EC 6.1.1.16). Catalysed by cysteinyl-tRNA synthetase: Belba_0325.
* Glutaminyl-tRNA => L-Glutamyl-tRNA(Gln). Glutaminyl-tRNA + L-Glutamate + Orthophosphate + ADP <=> L-Glutamyl-tRNA(Gln) + L-Glutamine + ATP + H2O (R03905, EC 6.3.5.7). Catalysed by aspartyl-tRNA(Asn)/glutamyl-tRNA(Gln) amidotransferase subunit A: Belba_0110; aspartyl-tRNA(Asn)/glutamyl-tRNA(Gln) amidotransferase subunit B: Belba_2636; aspartyl-tRNA(Asn)/glutamyl-tRNA(Gln) amidotransferase subunit C: Belba_2427.
* Glycine => Glycyl-tRNA(Gly). ATP + Glycine + tRNA(Gly) <=> AMP + Diphosphate + Glycyl-tRNA(Gly) (R03654, EC 6.1.1.14). Catalysed by glycyl-tRNA synthetase: Belba_1215.
* L-Histidine => L-Histidyl-tRNA(His). ATP + L-Histidine + tRNA(His) <=> AMP + Diphosphate + L-Histidyl-tRNA(His) (R03655, EC 6.1.1.21). Catalysed by histidyl-tRNA synthetase: Belba_0054.
* L-Isoleucine => L-Isoleucyl-tRNA(Ile). ATP + L-Isoleucine + tRNA(Ile) <=> AMP + Diphosphate + L-Isoleucyl-tRNA(Ile) (R03656, EC 6.1.1.5). Catalysed by isoleucyl-tRNA synthetase: Belba_0616.
* L-Leucine => L-Leucyl-tRNA. ATP + L-Leucine + tRNA(Leu) <=> AMP + Diphosphate + L-Leucyl-tRNA (R03657, EC 6.1.1.4). Catalysed by leucyl-tRNA synthetase: Belba_0205.
* L-Lysine => L-Lysyl-tRNA. ATP + L-Lysine + tRNA(Lys) <=> AMP + Diphosphate + L-Lysyl-tRNA (R03658, EC 6.1.1.6). Catalysed by lysyl-tRNA synthetase, class II: Belba_2273.
* L-Methionine => L-Methionyl-tRNA. ATP + L-Methionine + tRNA(Met) <=> AMP + Diphosphate + L-Methionyl-tRNA (R03659, EC 6.1.1.10). Catalysed by methionyl-tRNA synthetase: Belba_3128.
* L-Methionyl-tRNA + 10-Formyltetrahydrofolate <=> Tetrahydrofolate + N-Formylmethionyl-tRNA (R03940, EC 2.1.2.9). Catalysed by methionyl-tRNA formyltransferase: Belba_3549.
* L-Phenylalanine => L-Phenylalanyl-tRNA(Phe). ATP + L-Phenylalanine + tRNA(Phe) <=> AMP + Diphosphate + L-Phenylalanyl-tRNA(Phe) (R03660, EC 6.1.1.20). Catalysed by phenylalanyl-tRNA synthetase alpha chain: Belba_0746; phenylalanyl-tRNA synthetase beta chain: Belba_0024.
* L-Proline => L-Prolyl-tRNA(Pro). ATP + L-Proline + tRNA(Pro) <=> AMP + Diphosphate + L-Prolyl-tRNA(Pro) (R03661, EC 6.1.1.15). Catalysed by prolyl-tRNA synthetase: Belba_0154.
* L-Serine => L-Seryl-tRNA(Ser). ATP + L-Serine + tRNA(Ser) <=> AMP + Diphosphate + L-Seryl-tRNA(Ser) (R03662, EC 6.1.1.11). Catalysed by seryl-tRNA synthetase: Belba_0549.
* L-Threonine => L-Threonyl-tRNA(Thr). ATP + L-Threonine + tRNA(Thr) <=> AMP + Diphosphate + L-Threonyl-tRNA(Thr) (R03663, EC 6.1.1.3). Catalysed by threonyl-tRNA synthetase: Belba_2732.
* L-Tryptophan => L-Tryptophanyl-tRNA(Trp). ATP + L-Tryptophan + tRNA(Trp) <=> AMP + Diphosphate + L-Tryptophanyl-tRNA(Trp) (R03664, EC 6.1.1.2). Catalysed by tryptophanyl-tRNA synthetase: Belba_3048.
* L-Valine => L-Valyl-tRNA(Val). ATP + L-Valine + tRNA(Val) <=> AMP + Diphosphate + L-Valyl-tRNA(Val) (R03665, EC 6.1.1.9). Catalysed by valyl-tRNA synthetase: Belba_3615.
* L-Aspartate => L-Aspartyl-tRNA(Asp). tRNA(Asp) + L-Aspartate + ATP <=> L-Aspartyl-tRNA(Asp) + Diphosphate + AMP (R05577, EC 6.1.1.12). Catalysed by aspartyl-tRNA synthetase: Belba_1392.
* L-Glutamate => L-Glutamyl-tRNA(Glu). tRNA(Glu) + L-Glutamate + ATP <=> L-Glutamyl-tRNA(Glu) + Diphosphate + AMP (R05578, EC 6.1.1.17). Catalysed by glutamyl-tRNA synthetase: Belba_1238, Belba_3092.
* L-Serine => L-Seryl-tRNA(Sec). ATP + L-Serine + tRNA(Sec) <=> AMP + Diphosphate + L-Seryl-tRNA(Sec) (R08218, EC 6.1.1.11). Catalysed by seryl-tRNA synthetase: Belba_0549.

Other genes on the map
* Belba_1814: tRNA-Ala [K14218]
* Belba_1363: tRNA-Ala [K14218]
* Belba_1232: tRNA-Arg [K14219]
* Belba_1918: tRNA-Arg [K14219]
* Belba_2464: tRNA-Arg [K14219]
* Belba_3845: tRNA-Arg [K14219]
* Belba_1955: tRNA-Asn [K14220]
* Belba_3323: tRNA-Asp [K14221]
* Belba_3322: tRNA-Asp [K14221]
* Belba_3798: tRNA-Cys [K14222]
* Belba_3156: tRNA-Gln [K14223]
* Belba_2798: tRNA-Glu [K14224]
* Belba_2799: tRNA-Glu [K14224]
* Belba_1692: tRNA-Gly [K14225]
* Belba_0776: tRNA-Gly [K14225]
* Belba_1557: tRNA-His [K14226]
* Belba_1813: tRNA-Ile [K14227]
* Belba_0777: tRNA-Leu [K14228]
* Belba_3699: tRNA-Leu [K14228]
* Belba_0387: tRNA-Leu [K14228]
* Belba_1935: tRNA-Leu [K14228]
* Belba_3844: tRNA-Lys [K14229]
* Belba_3847: tRNA-Lys [K14229]
* Belba_0486: tRNA-Met [K14230]
* Belba_2736: tRNA-Met [K14230]
* Belba_3362: tRNA-Met [K14230]
* Belba_1405: tRNA-Phe [K14231]
* Belba_3298: tRNA-Pro [K14232]
* Belba_3846: tRNA-Pro [K14232]
* Belba_1478: tRNA-Pro [K14232]
* Belba_1903: tRNA-Ser [K14233]
* Belba_3283: tRNA-Ser [K14233]
* Belba_2131: tRNA-Ser [K14233]
* Belba_2748: tRNA-Thr [K14234]
* Belba_1693: tRNA-Thr [K14234]
* Belba_1695: tRNA-Trp [K14235]
* Belba_1691: tRNA-Tyr [K14236]
* Belba_3862: tRNA-Val [K14237]
* Belba_3863: tRNA-Val [K14237]
